Gluconeogenesis in Pedobacter frigidisoli

Class: Carbohydrate biosynthesis. Proteins placed by automatic annotation (unreviewed entries).

Member: glucose-6-phosphate isomerase (EC 5.3.1.9). Genes: pgi (EZ449_00455, A0A4R0P7A7)
  alpha-D-glucose 6-phosphate = beta-D-fructose 6-phosphate [RHEA:11816]
Member: triose-phosphate isomerase (EC 5.3.1.1). Genes: tpiA (EZ449_12425, A0A4R0P5R4)
  D-glyceraldehyde 3-phosphate = dihydroxyacetone phosphate [RHEA:18585]
Member: phosphoenolpyruvate carboxykinase (ATP) (EC 4.1.1.49). Genes: pckA (EZ449_04710, A0A4R0P9W7)
  oxaloacetate + ATP = phosphoenolpyruvate + ADP + CO2 [RHEA:18617]
